Phytohormone action > signalling peptides > NCRP (non-cysteine-rich-peptide) category > CIF-peptide activity > CIF/TWS1-peptide receptor (GSO)
Oryza brachyantha, MapMan bin assignment (PLAZA 5.0)

Identifier: 11.10.1.4.3
Parent bin: Phytohormone action > signalling peptides > NCRP (non-cysteine-rich-peptide) category > CIF-peptide activity

Genes assigned to this bin (2):
- OB07G21110
- OB05G14560
